Phospholipid metabolism in Jatropha curcas

Class: Lipid metabolism. Proteins placed by automatic annotation (unreviewed entries).

Other members. Genes: JCGZ_14481 (E6NU22)
